Gluconeogenesis in Mucilaginibacter terrigena

Class: Carbohydrate biosynthesis. Proteins placed by automatic annotation (unreviewed entries).

Member: glucose-6-phosphate isomerase (EC 5.3.1.9). Genes: pgi (EWM62_15750, A0A4Q5LIJ2)
  alpha-D-glucose 6-phosphate = beta-D-fructose 6-phosphate [RHEA:11816]
Member: triose-phosphate isomerase (EC 5.3.1.1). Genes: tpiA (EWM62_06035, A0A4Q5LPZ9)
  D-glyceraldehyde 3-phosphate = dihydroxyacetone phosphate [RHEA:18585]
Member: phosphoenolpyruvate carboxykinase (ATP) (EC 4.1.1.49). Genes: pckA (EWM62_14225, A0A4Q5LJJ6)
  oxaloacetate + ATP = phosphoenolpyruvate + ADP + CO2 [RHEA:18617]
